L-leucine biosynthesis in Klebsormidium nitens

Class: Amino-acid biosynthesis. Proteins placed by automatic annotation (unreviewed entries).

Sub-pathway: L-leucine from 3-methyl-2-oxobutanoate
Step 1 of 4: 2-isopropylmalate synthase (EC 2.3.3.13). Genes: KFL_002720030 (A0A1Y1I9N1)
  3-methyl-2-oxobutanoate + acetyl-CoA + H2O = (2S)-2-isopropylmalate + CoA + H(+) [RHEA:21524]
Step 3 of 4: 3-isopropylmalate dehydrogenase (EC 1.1.1.85). Genes: KFL_004250040 (A0A1Y1IBQ9)
  (2R,3S)-3-isopropylmalate + NAD(+) = 4-methyl-2-oxopentanoate + CO2 + NADH [RHEA:32271]

Not placed at a step:
Other members. Genes: KFL_006670010 (A0A0U9HKR2)
